Regulon: F511_30833 targets
Species: Dorcoceras hygrometricum
Database: PlantRegMap
Method: promoter scan with the factor's binding motif, no further support

Genes with the motif in their promoter (1071):
F511_34623, F511_46223, F511_34934, F511_40652, F511_24572, F511_47178, F511_32992, F511_04528, F511_39297, F511_38293, F511_43123, F511_21120, F511_39669, F511_30820, F511_34104, F511_34230, F511_27470, F511_36941, F511_15668, F511_38600, F511_28273, F511_32900, F511_43938, F511_11909, F511_30420,
F511_32336, F511_44465, F511_30751, F511_26677, F511_39472, F511_33536, F511_01168, F511_24651, F511_20468, F511_26994, F511_37061, F511_21978, F511_46348, F511_02834, F511_13567, F511_20365, F511_16653, F511_42505, F511_02795, F511_29630, F511_37572, F511_19208, F511_42926, F511_29751, F511_06227,
F511_45416, F511_30930, F511_32126, F511_18704, F511_28878, F511_41389, F511_41169, F511_39671, F511_38076, F511_21885, F511_05108, F511_33531, F511_10172, F511_14715, F511_39569, F511_12223, F511_28907, F511_32510, F511_46078, F511_21007, F511_24299, F511_38353, F511_08679, F511_16917, F511_30135,
F511_19341, F511_41488, F511_16419, F511_31293, F511_22290, F511_05395, F511_41087, F511_17952, F511_45365, F511_12288, F511_46121, F511_40056, F511_00283, F511_16272, F511_27631, F511_29838, F511_16751, F511_11037, F511_15769, F511_22058, F511_32914, F511_25077, F511_39825, F511_45251, F511_30651,
F511_08224, F511_45267, F511_06832, F511_43224, F511_24027, F511_29003, F511_45565, F511_26601, F511_36343, F511_15781, F511_15320, F511_05004, F511_22314, F511_17742, F511_21973, F511_26887, F511_34612, F511_25983, F511_14099, F511_23963, F511_37174, F511_38347, F511_42686, F511_39914, F511_09354,
F511_07929, F511_24104, F511_17090, F511_23899, F511_46298, F511_15697, F511_03099, F511_35403, F511_31405, F511_44649, F511_30064, F511_12884, F511_34397, F511_25464, F511_30137, F511_44713, F511_28776, F511_15137, F511_19294, F511_35618, F511_39351, F511_35569, F511_29966, F511_09285, F511_28373,
F511_24931, F511_17597, F511_02505, F511_09141, F511_28677, F511_19211, F511_00980, F511_19229, F511_10295, F511_33485, F511_40729, F511_08430, F511_27064, F511_43837, F511_05708, F511_26875, F511_26450, F511_25492, F511_19642, F511_04986, F511_28799, F511_24262, F511_24899, F511_12658, F511_14404,
F511_11727, F511_06008, F511_11966, F511_25489, F511_45364, F511_46900, F511_44031, F511_22279, F511_32708, F511_28715, F511_40032, F511_31496, F511_43618, F511_12734, F511_16050, F511_27856, F511_34065, F511_08351, F511_36839, F511_27424, F511_09555, F511_13610, F511_43317, F511_14536, F511_09236,
F511_23832, F511_10809, F511_15457, F511_16510, F511_28888, F511_37026, F511_33266, F511_05364, F511_45006, F511_06657, F511_18580, F511_29934, F511_16480, F511_07212, F511_39870, F511_26062, F511_16820, F511_14460, F511_23025, F511_25121, F511_05277, F511_18869, F511_22469, F511_16878, F511_29667,
F511_43210, F511_30271, F511_19380, F511_45118, F511_30443, F511_05205, F511_16486, F511_08063, F511_38345, F511_15688, F511_34121, F511_46901, F511_07832, F511_10087, F511_38793, F511_12225, F511_05576, F511_26617, F511_38015, F511_35553, F511_41076, F511_15318, F511_03077, F511_25022, F511_45189,
F511_07781, F511_31679, F511_02701, F511_08933, F511_38997, F511_28052, F511_07479, F511_28359, F511_35744, F511_44850, F511_23495, F511_23549, F511_33035, F511_22362, F511_33404, F511_05150, F511_35505, F511_24026, F511_23640, F511_38497, F511_30667, F511_31439, F511_12393, F511_18239, F511_00993,
F511_01164, F511_36327, F511_19789, F511_32912, F511_44070, F511_08667, F511_41898, F511_02652, F511_46537, F511_04861, F511_04999, F511_15474, F511_35331, F511_18611, F511_17888, F511_39611, F511_27390, F511_15347, F511_27757, F511_42066, F511_29055, F511_00140, F511_07927, F511_39215, F511_40059,
F511_01790, F511_44584, F511_41584, F511_32774, F511_37546, F511_39298, F511_11935, F511_28616, F511_20968, F511_32789, F511_41289, F511_36908, F511_18695, F511_02658, F511_23987, F511_29079, F511_46979, F511_39137, F511_36323, F511_10885, F511_25122, F511_26486, F511_04734, F511_36564, F511_37383,
F511_32594, F511_39198, F511_43604, F511_00047, F511_11733, F511_31105, F511_46124, F511_44324, F511_02136, F511_05645, F511_46018, F511_46967, F511_18604, F511_13277, F511_29221, F511_17068, F511_29440, F511_40718, F511_35725, F511_30083, F511_26837, F511_46006, F511_19615, F511_27968, F511_05130,
F511_23653, F511_11721, F511_02298, F511_17892, F511_28104, F511_09153, F511_39872, F511_09044, F511_29510, F511_11923, F511_20073, F511_27995, F511_16490, F511_35391, F511_37593, F511_29602, F511_32801, F511_31814, F511_08709, F511_43549, F511_15526, F511_06893, F511_33641, F511_10695, F511_30896,
F511_08948, F511_24145, F511_27784, F511_41073, F511_44035, F511_46418, F511_07764, F511_43362, F511_09935, F511_18936, F511_08697, F511_33437, F511_42109, F511_36699, F511_41517, F511_37544, F511_18063, F511_45159, F511_23510, F511_01018, F511_42575, F511_03534, F511_41403, F511_20687, F511_30944,
F511_03988, F511_02429, F511_45045, F511_19848, F511_35010, F511_24820, F511_45465, F511_23908, F511_05686, F511_45776, F511_42706, F511_45595, F511_27047, F511_36071, F511_24631, F511_19155, F511_15476, F511_41696, F511_40628, F511_39227, F511_31834, F511_20514, F511_23012, F511_09137, F511_09283,
F511_35658, F511_07366, F511_19205, F511_44581, F511_06981, F511_36234, F511_43479, F511_27927, F511_38567, F511_19786, F511_23940, F511_46275, F511_21897, F511_18995, F511_03891, F511_10630, F511_09473, F511_41931, F511_15030, F511_43258, F511_03184, F511_00365, F511_37429, F511_40856, F511_33020,
F511_38392, F511_46158, F511_45066, F511_26979, F511_46473, F511_43009, F511_03569, F511_30459, F511_13403, F511_20609, F511_35686, F511_27773, F511_45037, F511_11830, F511_02517, F511_36492, F511_06111, F511_29773, F511_07638, F511_16009, F511_01763, F511_14490, F511_15352, F511_32775, F511_45086,
F511_43934, F511_10865, F511_08997, F511_30331, F511_46154, F511_05614, F511_31460, F511_24414, F511_14597, F511_09097, F511_10009, F511_39601, F511_28523, F511_10633, F511_16757, F511_23230, F511_27988, F511_46697, F511_13564, F511_34762, F511_23964, F511_42436, F511_35070, F511_34942, F511_19250,
F511_41379, F511_21951, F511_29158, F511_10345, F511_02986, F511_12212, F511_40284, F511_45328, F511_28651, F511_29993, F511_43231, F511_35874, F511_05653, F511_35314, F511_41665, F511_21107, F511_39685, F511_29890, F511_18096, F511_44389, F511_12712, F511_37648, F511_29164, F511_19829, F511_27056,
F511_20040, F511_31564, F511_41037, F511_23275, F511_44420, F511_21184, F511_36315, F511_16532, F511_19525, F511_18621, F511_39594, F511_01163, F511_42308, F511_28393, F511_30294, F511_24052, F511_00165, F511_23840, F511_31803, F511_11003, F511_20854, F511_42112, F511_39843, F511_13784, F511_17379,
F511_01469, F511_46515, F511_25288, F511_02804, F511_30452, F511_16892, F511_38696, F511_31001, F511_26603, F511_13008, F511_40229, F511_42014, F511_04449, F511_43049, F511_39815, F511_29209, F511_22771, F511_29142, F511_17744, F511_37420, F511_22798, F511_37655, F511_38541, F511_44466, F511_08957,
F511_24934, F511_07455, F511_36844, F511_04000, F511_37804, F511_46413, F511_38380, F511_44517, F511_29916, F511_09818, F511_26987, F511_19693, F511_41655, F511_26065, F511_34848, F511_01706, F511_12957, F511_14628, F511_25142, F511_28879, F511_22216, F511_37542, F511_02456, F511_17775, F511_29499,
F511_23837, F511_47275, F511_21868, F511_37622, F511_10366, F511_07221, F511_25419, F511_16550, F511_45828, F511_27227, F511_29267, F511_19295, F511_07083, F511_21346, F511_33534, F511_26071, F511_21150, F511_10439, F511_11407, F511_35400, F511_06511, F511_17532, F511_39343, F511_27476, F511_21634,
F511_38593, F511_40257, F511_16533, F511_22726, F511_01133, F511_17953, F511_37836, F511_38631, F511_27489, F511_42265, F511_03468, F511_37882, F511_40235, F511_25610, F511_25238, F511_20455, F511_21921, F511_37387, F511_02151, F511_15590, F511_28425, F511_06298, F511_18333, F511_20185, F511_14749,
F511_11024, F511_15853, F511_22671, F511_43225, F511_06533, F511_36989, F511_27045, F511_27343, F511_31562, F511_15147, F511_46897, F511_33971, F511_42092, F511_42223, F511_22435, F511_00577, F511_45944, F511_11576, F511_34588, F511_13106, F511_20098, F511_10591, F511_21293, F511_29593, F511_09162,
F511_41296, F511_30517, F511_40726, F511_44672, F511_18279, F511_17091, F511_01365, F511_32463, F511_15136, F511_05880, F511_45250, F511_26544, F511_15950, F511_15090, F511_26060, F511_36263, F511_41129, F511_27793, F511_42312, F511_13629, F511_07569, F511_18824, F511_07550, F511_17979, F511_44077,
F511_14286, F511_24057, F511_31452, F511_26218, F511_06679, F511_45027, F511_27126, F511_40206, F511_08136, F511_20486, F511_37997, F511_33167, F511_26374, F511_32632, F511_02152, F511_20479, F511_15493, F511_45867, F511_06948, F511_01111, F511_35562, F511_18008, F511_39072, F511_38824, F511_24372,
F511_33927, F511_43278, F511_44875, F511_40917, F511_36039, F511_26326, F511_05235, F511_18527, F511_13223, F511_30256, F511_25265, F511_30106, F511_41330, F511_17621, F511_41091, F511_03227, F511_29756, F511_27632, F511_16479, F511_43693, F511_16365, F511_27441, F511_04640, F511_03946, F511_30929,
F511_37660, F511_44591, F511_30809, F511_45554, F511_41288, F511_18380, F511_40670, F511_31855, F511_22215, F511_14066, F511_01677, F511_30456, F511_00682, F511_27271, F511_01673, F511_05545, F511_46188, F511_17479, F511_07826, F511_17694, F511_42816, F511_31096, F511_09697, F511_11030, F511_29606,
F511_09921, F511_14121, F511_45427, F511_18252, F511_45326, F511_05715, F511_33291, F511_23110, F511_27028, F511_43887, F511_37825, F511_10451, F511_27062, F511_24341, F511_34706, F511_21027, F511_39190, F511_45533, F511_18217, F511_37783, F511_32870, F511_13844, F511_19771, F511_13205, F511_10913,
F511_33818, F511_44117, F511_21356, F511_35577, F511_34034, F511_19177, F511_31804, F511_15747, F511_17594, F511_02160, F511_00297, F511_35833, F511_42847, F511_23768, F511_30570, F511_28549, F511_26682, F511_37459, F511_12448, F511_30837, F511_29781, F511_33920, F511_12811, F511_38318, F511_13171,
F511_16407, F511_02063, F511_30830, F511_10236, F511_15125, F511_06636, F511_07779, F511_38496, F511_34882, F511_29161, F511_24971, F511_22465, F511_44828, F511_30001, F511_18848, F511_30781, F511_01354, F511_02940, F511_24031, F511_37225, F511_15606, F511_13774, F511_06914, F511_14060, F511_44186,
F511_26851, F511_42424, F511_19030, F511_38210, F511_23367, F511_09128, F511_21237, F511_14083, F511_45171, F511_43177, F511_15844, F511_26633, F511_20505, F511_16149, F511_24422, F511_14295, F511_20543, F511_22102, F511_17348, F511_02511, F511_07628, F511_12958, F511_17548, F511_25294, F511_08880,
F511_00252, F511_03219, F511_27197, F511_00328, F511_16842, F511_18363, F511_02663, F511_38681, F511_29611, F511_01476, F511_38309, F511_43218, F511_31251, F511_36697, F511_21836, F511_46440, F511_24649, F511_13091, F511_42722, F511_44095, F511_01861, F511_36101, F511_41200, F511_03567, F511_05180,
F511_22570, F511_12303, F511_27136, F511_37036, F511_33838, F511_31927, F511_42745, F511_43324, F511_21313, F511_16478, F511_41343, F511_28584, F511_12810, F511_12864, F511_05437, F511_28020, F511_36594, F511_32711, F511_27404, F511_39295, F511_45205, F511_14527, F511_20175, F511_30679, F511_34933,
F511_12782, F511_03858, F511_14945, F511_46582, F511_06447, F511_41233, F511_19874, F511_31419, F511_09345, F511_19484, F511_15470, F511_33970, F511_31507, F511_11540, F511_19761, F511_12010, F511_22516, F511_35197, F511_18401, F511_29865, F511_25040, F511_17079, F511_41799, F511_06716, F511_31410,
F511_24121, F511_33222, F511_31681, F511_23679, F511_41647, F511_28090, F511_32654, F511_00476, F511_24769, F511_36046, F511_14912, F511_07277, F511_02078, F511_30732, F511_11562, F511_31827, F511_30726, F511_31088, F511_46950, F511_34751, F511_40841, F511_29911, F511_08318, F511_09293, F511_24768,
F511_07077, F511_26634, F511_02722, F511_39348, F511_25900, F511_40119, F511_34868, F511_37951, F511_29378, F511_30326, F511_01682, F511_23698, F511_44284, F511_27026, F511_13194, F511_37305, F511_26632, F511_42057, F511_21932, F511_00092, F511_44210, F511_18178, F511_00518, F511_05908, F511_20834,
F511_45611, F511_10271, F511_33316, F511_39534, F511_18811, F511_26799, F511_03221, F511_26761, F511_19114, F511_45261, F511_15658, F511_17277, F511_23682, F511_01077, F511_28360, F511_43092, F511_29125, F511_45674, F511_03240, F511_34621, F511_25180, F511_39905, F511_38425, F511_37167, F511_13105,
F511_16084, F511_30224, F511_07674, F511_23503, F511_40996, F511_01782, F511_27463, F511_46480, F511_34118, F511_00185, F511_30977, F511_17961, F511_33860, F511_26323, F511_11859, F511_43660, F511_18816, F511_08666, F511_37066, F511_40565, F511_19857, F511_13787, F511_45397, F511_33842, F511_23055,
F511_37242, F511_35970, F511_26251, F511_20155, F511_40435, F511_13515, F511_38662, F511_09820, F511_17391, F511_22044, F511_17021, F511_00726, F511_17304, F511_39574, F511_13983, F511_45308, F511_39056, F511_46767, F511_29662, F511_22612, F511_09632
